Pathway: T cell receptor signaling pathway - Phyllostomus discolor (pale spear-nosed bat)
KEGG pathway pdic04660
Organism: Phyllostomus discolor (pale spear-nosed bat) (Eukaryotes > Animals > Mammals > Chiroptera)
The steps and any description are KEGG's general ones. This genome's genes are matched to them by orthology.
Class: Organismal Systems > Immune system

[Interactions and regulation (reference wiring, genes placed by orthology)]
* PTPRC activates LCK/114503225 [LCK] and FYN by dephosphorylation.
* FYN activates LCK/114503225 [LCK] and 114498387 [ZAP70] by phosphorylation.
* LCK/114503225 [LCK] activates 114498387 [ZAP70] by phosphorylation.
* 114498387 [ZAP70] binds CD247 and DLG1.
* 114498387 [ZAP70] activates MAPK14 group (MAPK14, MAPK13, MAPK12, MAPK11), LAT and LCP2 by phosphorylation.
* CD247 binds FYN (phosphorylation).
* DLG1 binds MAPK14 group.
* MAPK14 group indirectly activates NFATC2/NFATC1/NFATC3.
* NFATC2/NFATC1/NFATC3 induces expression of IL2, IL4, IL5, IL10, IFNG, CSF2, TNF and CDK4.
* LAT binds GRAP2.
* GRAP2 binds LCP2.
* CD4/CD8A/CD8B binds LCK/114503225 [LCK].
* CD3E binds FYN (phosphorylation).
* CBLB inhibits LCK/114503225 [LCK] and FYN by ubiquitination.
* CBLB inhibits 114498387 [ZAP70] by ubiquitination.
* NCK1/NCK2 binds LCP2.
* NCK1/NCK2 activates PAK1 group (PAK1, PAK2, PAK3, PAK4, PAK5, PAK6, 114505396 [PAK1]) by phosphorylation.
* GRB2 binds LAT.
* GRB2 activates SOS2/SOS1.
* SOS2/SOS1 activates RASGRP1/114505747 [RASGRP1].
* RASGRP1/114505747 [RASGRP1] activates HRAS/KRAS/NRAS.
* HRAS/KRAS/NRAS acts indirectly on FOS/JUN.
* HRAS/KRAS/NRAS activates RAF1.
* RAF1 activates MAP2K1/MAP2K2 by phosphorylation.
* MAP2K1/MAP2K2 activates MAPK3/MAPK1 by phosphorylation.
* MAPK3/MAPK1 activates FOS/JUN by phosphorylation.
* FOS/JUN induces expression of IL2, IL4, IL5, IL10, IFNG, CSF2, TNF and CDK4.
* ITK/TEC binds LCP2.
* ITK/TEC activates VAV3/VAV2/VAV1 and PLCG1 by phosphorylation.
* VAV3/VAV2/VAV1 binds LCP2.
* VAV3/VAV2/VAV1 activates CDC42 group (CDC42, RHOA, 114507316 [CDC42], 114502952 [RHOA]).
* PLCG1 binds LCP2 and LAT.
* PLCG1 is linked to PRKCQ and RASGRP1/114505747 [RASGRP1] via Diacylglycerol.
* PLCG1 activates D-myo-Inositol 1,4,5-trisphosphate.
* PRKCQ activates MAP3K7.
* PRKCQ activates CARD11 by phosphorylation.
* MAP3K7 activates IKBKB by phosphorylation.
* IKBKB phosphorylates NFKBIB/NFKBIA/NFKBIE.
* NFKBIB/NFKBIA/NFKBIE dissociates from NFKB1/RELA.
* NFKB1/RELA induces expression of IL2, IL4, IL5, IL10, IFNG, CSF2, TNF and CDK4.
* Calcium cation activates PPP3CA group (PPP3CA, PPP3CB, PPP3CC, PPP3R1, PPP3R2).
* PPP3CA group activates NFATC2/NFATC1/NFATC3 by dephosphorylation.
* PTPN6/PTPN11 binds PDCD1 and CTLA4.
* PTPN6/PTPN11 inhibits 114498387 [ZAP70], CD247 and PIK3CA group (PIK3CA, PIK3CD, PIK3CB, PIK3R3, PIK3R1, PIK3R2) by dephosphorylation.
* PDCD1 activates PPP2CB group (PPP2CB, PPP2CA, PPP2R1B, PPP2R1A, PPP2R2C, PPP2R2D, PPP2R2A, PPP2R2B, PPP2R3B, PPP2R3C, PPP2R3A, PPP2R5E, PPP2R5C, PPP2R5D, PPP2R5B, PPP2R5A, 114492852 [PPP2R2]).
* PPP2CB group inhibits AKT1/AKT2/AKT3 by dephosphorylation.
* AKT1/AKT2/AKT3 inhibits GSK3B by phosphorylation.
* AKT1/AKT2/AKT3 activates MAP3K8 by phosphorylation.
* MAP3K8 activates MAP3K14 by phosphorylation.
* MAP3K14 activates the complex of IKBKB + IKBKG + CHUK by phosphorylation.
* GSK3B inhibits NFATC2/NFATC1/NFATC3 by phosphorylation.
* PIK3CA group is linked to AKT1/AKT2/AKT3 via Phosphatidylinositol-3,4,5-trisphosphate.
* PIK3CA group is linked to PDPK1 (relation type not given).
* PDPK1 activates AKT1/AKT2/AKT3 by phosphorylation.
* BCL10 binds MAP3K7.
* The complex of MALT1 + BCL10 + CARD11 activates IKBKG by ubiquitination.
* MAP2K7 activates MAP3K7 and MAPK10/MAPK8/MAPK9 by phosphorylation.
* MAPK10/MAPK8/MAPK9 activates FOS/JUN by phosphorylation.
* ICOS activates CD40LG and PIK3CA group.
* CD28 activates GRB2 and PIK3CA group.

[Genes]
* PIK3CA (114490993): LOW QUALITY PROTEIN: phosphatidylinositol 4,5-bisphosphate 3-kinase catalytic subunit alpha isoform [K00922; EC 2.7.1.153]
* PIK3CD (114497407): phosphatidylinositol 4,5-bisphosphate 3-kinase catalytic subunit delta isoform isoform X1 [K00922; EC 2.7.1.153]
* PIK3CB (114501452): phosphatidylinositol 4,5-bisphosphate 3-kinase catalytic subunit beta isoform isoform X1 [K00922; EC 2.7.1.153]
* PLCG1 (114506303): LOW QUALITY PROTEIN: 1-phosphatidylinositol 4,5-bisphosphate phosphodiesterase gamma-1 [K01116; EC 3.1.4.11]
* CDK4 (114512697): cyclin-dependent kinase 4 [K02089; EC 2.7.11.22]
* NFKB1 (114492465): nuclear factor NF-kappa-B p105 subunit isoform X3 [K02580]
* NFKBIB (114511645): NF-kappa-B inhibitor beta [K02581]
* PIK3R3 (114496100): phosphatidylinositol 3-kinase regulatory subunit gamma isoform X1 [K02649]
* PIK3R1 (114501063): phosphatidylinositol 3-kinase regulatory subunit alpha isoform X1 [K02649]
* PIK3R2 (114502559): phosphatidylinositol 3-kinase regulatory subunit beta [K02649]
* HRAS (114499504): GTPase HRas isoform X2 [K02833]
* GSK3B (114490568): glycogen synthase kinase-3 beta isoform X1 [K03083; EC 2.7.11.26]
* SOS2 (114493440): LOW QUALITY PROTEIN: son of sevenless homolog 2 [K03099]
* SOS1 (114499241): son of sevenless homolog 1 isoform X1 [K03099]
* TNF (114495334): tumor necrosis factor isoform X1 [K03156]
* CD40LG (114505126): CD40 ligand [K03161]
* PPP2R1B (114499532): serine/threonine-protein phosphatase 2A 65 kDa regulatory subunit A beta isoform isoform X1 [K03456]
* PPP2R1A (114511113): serine/threonine-protein phosphatase 2A 65 kDa regulatory subunit A alpha isoform isoform X1 [K03456]
* PPP3CA (114492341): serine/threonine-protein phosphatase 2B catalytic subunit alpha isoform isoform X1 [K04348; EC 3.1.3.16]
* PPP3CB (114497754): serine/threonine-protein phosphatase 2B catalytic subunit beta isoform isoform X4 [K04348; EC 3.1.3.16]
* PPP3CC (114503003): serine/threonine-protein phosphatase 2B catalytic subunit gamma isoform isoform X2 [K04348; EC 3.1.3.16]
* RASGRP1 (114492677): RAS guanyl-releasing protein 1 isoform X1 [K04350]
* 114505747: LOW QUALITY PROTEIN: RAS guanyl-releasing protein 1-like [K04350]
* PPP2R2C (114492681): protein phosphatase 2, regulatory subunit B, gamma isoform X1 [K04354]
* 114492852: LOW QUALITY PROTEIN: serine/threonine-protein phosphatase 2A 55 kDa regulatory subunit B delta isoform-like [K04354]
* PPP2R2D (114496579): serine/threonine-protein phosphatase 2A 55 kDa regulatory subunit B delta isoform isoform X1 [K04354]
* PPP2R2A (114502259): serine/threonine-protein phosphatase 2A 55 kDa regulatory subunit B alpha isoform isoform X1 [K04354]
* PPP2R2B (114509286): serine/threonine-protein phosphatase 2A 55 kDa regulatory subunit B beta isoform isoform X1 [K04354]
* GRB2 (114503433): growth factor receptor-bound protein 2 [K04364]
* RAF1 (114501905): RAF proto-oncogene serine/threonine-protein kinase [K04366; EC 2.7.11.1]
* MAP2K1 (114491735): dual specificity mitogen-activated protein kinase kinase 1 isoform X1 [K04368; EC 2.7.12.2]
* MAP2K2 (114503388): dual specificity mitogen-activated protein kinase kinase 2 [K04369; EC 2.7.12.2]
* MAPK3 (114496946): mitogen-activated protein kinase 3 [K04371; EC 2.7.11.24]
* MAPK1 (114510156): mitogen-activated protein kinase 1 [K04371; EC 2.7.11.24]
* FOS (114493153): proto-oncogene c-Fos [K04379]
* PPP2CB (114508871): serine/threonine-protein phosphatase 2A catalytic subunit beta isoform [K04382; EC 3.1.3.16]
* PPP2CA (114509174): serine/threonine-protein phosphatase 2A catalytic subunit alpha isoform [K04382; EC 3.1.3.16]
* CDC42 (114496144): cell division control protein 42 homolog isoform X1 [K04393]
* 114507316: LOW QUALITY PROTEIN: cell division control protein 42 homolog [K04393]
* PAK1 (114498660): serine/threonine-protein kinase PAK 1 [K04409; EC 2.7.11.1]
* 114505396: serine/threonine-protein kinase PAK 1-like [K04409; EC 2.7.11.1]
* PAK2 (114491113): serine/threonine-protein kinase PAK 2 [K04410; EC 2.7.11.1]
* MAP3K8 (114491904): mitogen-activated protein kinase kinase kinase 8 isoform X2 [K04415; EC 2.7.11.25]
* MAP3K7 (114493958): mitogen-activated protein kinase kinase kinase 7 isoform X1 [K04427; EC 2.7.11.25]
* MAP2K7 (114515070): dual specificity mitogen-activated protein kinase kinase 7 isoform X1 [K04431; EC 2.7.12.2]
* MAPK10 (114492422): mitogen-activated protein kinase 10 isoform X1 [K04440; EC 2.7.11.24]
* MAPK8 (114496029): mitogen-activated protein kinase 8 [K04440; EC 2.7.11.24]
* MAPK9 (114509631): mitogen-activated protein kinase 9 isoform X2 [K04440; EC 2.7.11.24]
* MAPK14 (114493876): mitogen-activated protein kinase 14 isoform X1 [K04441; EC 2.7.11.24]
* MAPK13 (114493878): mitogen-activated protein kinase 13 isoform X2 [K04441; EC 2.7.11.24]
* MAPK12 (114513098): mitogen-activated protein kinase 12 [K04441; EC 2.7.11.24]
* MAPK11 (114513304): mitogen-activated protein kinase 11 isoform X2 [K04441; EC 2.7.11.24]
* NFATC1 (114506388): LOW QUALITY PROTEIN: nuclear factor of activated T-cells, cytoplasmic 1 [K04446]
* JUN (114496428): transcription factor AP-1 [K04448]
* AKT1 (114492688): RAC-alpha serine/threonine-protein kinase [K04456; EC 2.7.11.1]
* AKT2 (114510957): RAC-beta serine/threonine-protein kinase [K04456; EC 2.7.11.1]
* AKT3 (114512350): RAC-gamma serine/threonine-protein kinase [K04456; EC 2.7.11.1]
* MAP3K14 (114502860): mitogen-activated protein kinase kinase kinase 14 [K04466; EC 2.7.11.25]
* CHUK (114496345): inhibitor of nuclear factor kappa-B kinase subunit alpha isoform X1 [K04467; EC 2.7.11.10]
* RHOA (114501483): transforming protein RhoA [K04513]
* 114502952: transforming protein RhoA-like [K04513]
* IFNG (114514094): interferon gamma [K04687]
* NFKBIA (114492937): NF-kappa-B inhibitor alpha [K04734]
* RELA (114499888): transcription factor p65 [K04735]
* CSF2 (114510130): granulocyte-macrophage colony-stimulating factor [K05427]
* IL5 (114510343): LOW QUALITY PROTEIN: interleukin-5 [K05428]
* IL2 (114502552): interleukin-2 [K05429]
* IL4 (114510341): interleukin-4 [K05430]
* IL10 (114511966): interleukin-10 [K05443]
* PTPN6 (114513480): tyrosine-protein phosphatase non-receptor type 6 isoform X1 [K05697; EC 3.1.3.48]
* FYN (114493972): tyrosine-protein kinase Fyn isoform X1 [K05703; EC 2.7.10.2]
* VAV3 (114488904): guanine nucleotide exchange factor VAV3 [K05730]
* VAV2 (114496710): guanine nucleotide exchange factor VAV2 isoform X2 [K05730]
* VAV1 (114504058): proto-oncogene vav isoform X1 [K05730]
* PAK3 (114504769): serine/threonine-protein kinase PAK 3 isoform X1 [K05733; EC 2.7.11.1]
* PAK4 (114511150): serine/threonine-protein kinase PAK 4 isoform X1 [K05734; EC 2.7.11.1]
* PAK6 (114493363): serine/threonine-protein kinase PAK 6 [K05735; EC 2.7.11.1]
* PAK5 (114507070): serine/threonine-protein kinase PAK 5 [K05736; EC 2.7.11.1]
* LCK (114497642): tyrosine-protein kinase Lck [K05856; EC 2.7.10.2]
* 114503225: LOW QUALITY PROTEIN: tyrosine-protein kinase Lck-like [K05856; EC 2.7.10.2]
* NFKBIE (114494680): NF-kappa-B inhibitor epsilon isoform X1 [K05872]
* PPP3R1 (114498589): calcineurin subunit B type 1 isoform X1 [K06268]
* PPP3R2 (114512239): calcineurin subunit B type 2 [K06268]
* PDPK1 (114495251): 3-phosphoinositide-dependent protein kinase 1 isoform X1 [K06276; EC 2.7.11.1]
* CD3D (114500133): T-cell surface glycoprotein CD3 delta chain [K06450]
* CD3E (114499775): T-cell surface glycoprotein CD3 epsilon chain [K06451]
* CD3G (114499914): T-cell surface glycoprotein CD3 gamma chain [K06452]
* CD247 (118498139): T-cell surface glycoprotein CD3 zeta chain isoform X1 [K06453]
* CD4 (114513512): T-cell surface glycoprotein CD4 [K06454]
* CD8A (114500596): T-cell surface glycoprotein CD8 alpha chain [K06458]
* CD8B (114498476): T-cell surface glycoprotein CD8 beta chain [K06459]
* CD28 (114494613): T-cell-specific surface glycoprotein CD28 isoform X1 [K06470]
* PTPRC (114512483): receptor-type tyrosine-protein phosphatase C [K06478; EC 3.1.3.48]
* CTLA4 (114495171): cytotoxic T-lymphocyte protein 4 [K06538]
* ICOS (114495511): inducible T-cell costimulator [K06713]
* PDCD1 (114495573): programmed cell death protein 1 isoform X1 [K06744]
* IKBKB (114508493): inhibitor of nuclear factor kappa-B kinase subunit beta isoform X1 [K07209; EC 2.7.11.10]
* IKBKG (114504586): NF-kappa-B essential modulator isoform X1 [K07210]
* PTPN11 (114509670): tyrosine-protein phosphatase non-receptor type 11 isoform X2 [K07293; EC 3.1.3.48]
* 114498387: tyrosine-protein kinase ZAP-70 [K07360; EC 2.7.10.2]
* LCP2 (114509877): lymphocyte cytosolic protein 2 [K07361]
* LAT (114507477): linker for activation of T cells family member 1 [K07362]
* ITK (114509639): tyrosine-protein kinase ITK/TSK [K07363; EC 2.7.10.2]
* TEC (114493273): tyrosine-protein kinase Tec isoform X2 [K07364; EC 2.7.10.2]
* NCK1 (114501465): NCK adaptor protein 1 [K07365]
* GRAP2 (114513652): GRB2-related adaptor protein 2 [K07366]
* CARD11 (114509136): caspase recruitment domain-containing protein 11 [K07367]
* BCL10 (114497856): B-cell CLL/lymphoma 10 [K07368]
* MALT1 (114506774): mucosa-associated lymphoid tissue lymphoma translocation protein 1 [K07369; EC 3.4.22.-]
* KRAS (114512682): GTPase KRas isoform X1 [K07827]
* NRAS (114489186): GTPase NRas [K07828]
* PPP2R3B (114489878): serine/threonine-protein phosphatase 2A regulatory subunit B'' subunit beta isoform X1 [K11583]
* PPP2R3C (114492604): serine/threonine-protein phosphatase 2A regulatory subunit B'' subunit gamma [K11583]
* PPP2R3A (114502139): serine/threonine-protein phosphatase 2A regulatory subunit B'' subunit alpha isoform X1 [K11583]
* PPP2R5E (114492375): serine/threonine-protein phosphatase 2A 56 kDa regulatory subunit epsilon isoform [K11584]
* PPP2R5C (114493014): serine/threonine-protein phosphatase 2A 56 kDa regulatory subunit gamma isoform isoform X1 [K11584]
* PPP2R5D (114495708): serine/threonine-protein phosphatase 2A 56 kDa regulatory subunit delta isoform [K11584]
* PPP2R5B (114500382): serine/threonine-protein phosphatase 2A 56 kDa regulatory subunit beta isoform [K11584]
* PPP2R5A (114511826): serine/threonine-protein phosphatase 2A 56 kDa regulatory subunit alpha isoform isoform X1 [K11584]
* DLG1 (114490980): disks large homolog 1 isoform X1 [K12076]
* NFATC2 (114506923): nuclear factor of activated T-cells, cytoplasmic 2 isoform X2 [K17332]
* NFATC3 (114488255): nuclear factor of activated T-cells, cytoplasmic 3 isoform X1 [K17333]
* PRKCQ (114493034): protein kinase C theta type isoform X2 [K18052; EC 2.7.11.13]
* NCK2 (114500283): NCK adaptor protein 2 [K19862]
* CBLB (114489417): E3 ubiquitin-protein ligase CBL-B isoform X1 [K22517; EC 2.3.2.27]
